Thiamine diphosphate biosynthesis in Pisolithus microcarpus 441

Class: Cofactor biosynthesis. Proteins placed by automatic annotation (unreviewed entries).

Sub-pathway: thiamine diphosphate from thiamine
Step 1 of 1: thiamine diphosphokinase (EC 2.7.6.2). Genes: PISMIDRAFT_685071 (A0A0C9ZCD9)
  thiamine + ATP = thiamine diphosphate + AMP + H(+) [RHEA:11576]

Sub-pathway: thiamine phosphate from 4-amino-2-methyl-5-diphosphomethylpyrimidine and 4-methyl-5-(2-phosphoethyl)-thiazole
Step 1 of 1: thiamine phosphate synthase (EC 2.5.1.3); hydroxyethylthiazole kinase (EC 2.7.1.50). Genes: PISMIDRAFT_220755 (A0A0C9YPW6)
  2-[(2R,5Z)-2-carboxy-4-methylthiazol-5(2H)-ylidene]ethyl phosphate + 4-amino-2-methyl-5-(diphosphooxymethyl)pyrimidine + 2 H(+) = thiamine phosphate + CO2 + diphosphate [RHEA:47844]
  4-methyl-5-(2-phosphooxyethyl)-thiazole + 4-amino-2-methyl-5-(diphosphooxymethyl)pyrimidine + H(+) = thiamine phosphate + diphosphate [RHEA:22328]
  2-(2-carboxy-4-methylthiazol-5-yl)ethyl phosphate + 4-amino-2-methyl-5-(diphosphooxymethyl)pyrimidine + 2 H(+) = thiamine phosphate + CO2 + diphosphate [RHEA:47848]
  5-(2-hydroxyethyl)-4-methylthiazole + ATP = 4-methyl-5-(2-phosphooxyethyl)-thiazole + ADP + H(+) [RHEA:24212]
